Isopentenyl diphosphate biosynthesis via mevalonate pathway in Octopus sinensis

Class: Isoprenoid biosynthesis. Proteins placed by automatic annotation (unreviewed entries).

Sub-pathway: isopentenyl diphosphate from (R)-mevalonate
Step 1 of 3: mevalonate kinase (EC 2.7.1.36). Genes: LOC115213475 (A0A6P7SK34)
  (R)-mevalonate + ATP = (R)-5-phosphomevalonate + ADP + H(+) [RHEA:17065]

Not placed at a step:
Other members. Genes: LOC115210821 (A0A6P7SAQ5), LOC115230259 (A0A7E6EIP5)
